Organism: Glycine max
Source: MapMan bin assignment (PLAZA 5.0)

Protein kinase (4):
- LOC100775451 (serine/threonine-protein kinase Aurora-1)
- LOC100775802 (serine/threonine-protein kinase Aurora-3)
- LOC100800111 (serine/threonine-protein kinase Aurora-3)
- LOC100803678 (serine/threonine-protein kinase Aurora-1-like)

Protein kinase (10):
LOC100778855, LOC100779382, LOC100783819, LOC100799630, LOC100800125, LOC100800869, LOC100801967, LOC100803733, LOC100807373, LOC100819969

Protein kinase (2):
LOC100790036, LOC102663674

MapMan bin: Chromatin organisation > post-translational histone modification > histone phosphorylation
Identifier: 12.3.5
Parent bin: Chromatin organisation > post-translational histone modification
Child terms with annotated genes: Chromatin organisation > post-translational histone modification > histone phosphorylation > protein kinase (AURORA) (4); Chromatin organisation > post-translational histone modification > histone phosphorylation > protein kinase (MLK) (10); Chromatin organisation > post-translational histone modification > histone phosphorylation > protein kinase (Haspin) (2)
